Organism: Solanum lycopersicum
Source: MapMan bin assignment (MapMan store resource 539)

Genes assigned to this bin (2):
- FESOD (iron superoxide dismutase)
- LOC101248277 (superoxide dismutase [Fe], chloroplastic)

MapMan bin: RNA biosynthesis > organelle machinery > RNA polymerase activities > plastid-encoded RNA polymerase (PEP) complex > essential co-factor components > component PAP9/FSD2
Identifier: 15.6.1.2.2.9
Parent bin: RNA biosynthesis > organelle machinery > RNA polymerase activities > plastid-encoded RNA polymerase (PEP) complex > essential co-factor components
